Organism: Rhizosphaericola mali. Proteins placed by automatic annotation (unreviewed entries).

Member: 6-carboxytetrahydropterin synthase (EC 4.1.2.50). Genes: E0W69_017705 (A0A5P2G9L6), E0W69_017710 (A0A5P2GFK9)
  7,8-dihydroneopterin 3'-triphosphate + H2O = 6-carboxy-5,6,7,8-tetrahydropterin + triphosphate + acetaldehyde + 2 H(+) [RHEA:27966]
Member: 7-carboxy-7-deazaguanine synthase (EC 4.3.99.3). Genes: queE (E0W69_013555, A0A5P2G2E7)
  6-carboxy-5,6,7,8-tetrahydropterin + H(+) = 7-carboxy-7-carbaguanine + NH4(+) [RHEA:27974]

Pathway: 7-cyano-7-deazaguanine biosynthesis (purine metabolism) in Rhizosphaericola mali.
